Pyridoxine 5'-phosphate biosynthesis in Marinobacter antarcticus

Class: Cofactor biosynthesis. Proteins placed by automatic annotation (unreviewed entries).

Sub-pathway: pyridoxine 5'-phosphate from D-erythrose 4-phosphate
Step 2 of 5: 4-phosphoerythronate dehydrogenase (EC 1.1.1.290). Genes: pdxB (SAMN05216369_2017, A0A1M6SEY1)
  4-phospho-D-erythronate + NAD(+) = (R)-3-hydroxy-2-oxo-4-phosphooxybutanoate + NADH + H(+) [RHEA:18829]
Step 3 of 5: phosphoserine transaminase (EC 2.6.1.52). Genes: serC (SAMN05216369_2417, A0A1M6TU25)
  O-phospho-L-serine + 2-oxoglutarate = 3-phosphooxypyruvate + L-glutamate [RHEA:14329]
  4-(phosphooxy)-L-threonine + 2-oxoglutarate = (R)-3-hydroxy-2-oxo-4-phosphooxybutanoate + L-glutamate [RHEA:16573]
Step 4 of 5: 4-hydroxythreonine-4-phosphate dehydrogenase (EC 1.1.1.262). Genes: pdxA (SAMN05216369_0969, A0A1M6QKU3)
  4-(phosphooxy)-L-threonine + NAD(+) = 3-amino-2-oxopropyl phosphate + CO2 + NADH [RHEA:32275]
Step 5 of 5: pyridoxine 5'-phosphate synthase (EC 2.6.99.2). Genes: pdxJ (SAMN05216369_3040, A0A1M6V1G5)
  3-amino-2-oxopropyl phosphate + 1-deoxy-D-xylulose 5-phosphate = pyridoxine 5'-phosphate + phosphate + 2 H2O + H(+) [RHEA:15265]
